Organism: Apis cerana cerana. Proteins placed by automatic annotation (unreviewed entries).

Member: fructose-bisphosphatase (EC 3.1.3.11). Genes: APICC_04236 (A0A2A3E6G5)
  beta-D-fructose 1,6-bisphosphate + H2O = beta-D-fructose 6-phosphate + phosphate [RHEA:11064]
Member: triose-phosphate isomerase (EC 5.3.1.1). Genes: Tpi (A0A1L1ZLV2), APICC_07757 (A0A2A3E3Z9)
  D-glyceraldehyde 3-phosphate = dihydroxyacetone phosphate [RHEA:18585]

Pathway: gluconeogenesis (carbohydrate biosynthesis) in Apis cerana cerana.
